Iron-sulfur cluster biosynthesis in Heliorestis convoluta

Class: Cofactor biosynthesis. Proteins placed by automatic annotation (unreviewed entries).

Member: cysteine desulfurase (EC 2.8.1.7). Genes: nifS (FTV88_0533, A0A5Q2N0E2)
  (sulfur carrier)-H + L-cysteine = (sulfur carrier)-SH + L-alanine [RHEA:43892]
